FoF1-type ATP synthase in Tepidibacter 8C15b

Genome GCF_934924865.1 (Clostridia); 9 of 12 orthologous groups present.

- AtpA, FoF1-type ATP synthase, alpha subunit (COG0056; EC 7.1.2.2): M2214_RS15375 (WP_248480705.1, 500 aa)
  ATP + H2O + 4 H(+)(in) = ADP + phosphate + 5 H(+)(out)
- AtpD, FoF1-type ATP synthase, beta subunit (COG0055; EC 7.1.2.2): M2214_RS15365 (WP_248480701.1, 465 aa)
  ATP + H2O + 4 H(+)(in) = ADP + phosphate + 5 H(+)(out)
- AtpG, FoF1-type ATP synthase, gamma subunit (COG0224; EC 7.1.2.2): M2214_RS15370 (WP_248480703.1, 281 aa)
  ATP + H2O + 4 H(+)(in) = ADP + phosphate + 5 H(+)(out)
- AtpH, FoF1-type ATP synthase, delta subunit (COG0712; EC 7.1.2.2): M2214_RS15380 (WP_248480707.1, 180 aa)
  ATP + H2O + 4 H(+)(in) = ADP + phosphate + 5 H(+)(out)
- AtpC, FoF1-type ATP synthase, epsilon subunit (COG0355; EC 7.1.2.2): M2214_RS15360 (WP_248480699.1, 131 aa)
  ATP + H2O + 4 H(+)(in) = ADP + phosphate + 5 H(+)(out)
- AtpB, FoF1-type ATP synthase, membrane subunit a (COG0356; EC 7.1.2.2): M2214_RS15395 (WP_248480710.1, 230 aa)
  ATP + H2O + 4 H(+)(in) = ADP + phosphate + 5 H(+)(out)
- AtpF, FoF1-type ATP synthase, membrane subunit b or b' (COG0711; EC 7.1.2.2): M2214_RS15385 (WP_248480709.1, 168 aa)
  ATP + H2O + 4 H(+)(in) = ADP + phosphate + 5 H(+)(out)
- AtpE, FoF1-type ATP synthase, membrane subunit c/Archaeal/vacuolar-type H+-ATPase, subunit K (COG0636; EC 7.1.2.2): M2214_RS15390 (WP_248484889.1, 85 aa)
  ATP + H2O + 4 H(+)(in) = ADP + phosphate + 5 H(+)(out)
- AtpZ, FoF1-type ATP synthase AtpZ/Atp1/AtpQ subunit, putative Ca2+/Mg2+ transporter (COG5336; EC 7.1.2.2): M2214_RS15405 (WP_248480730.1, 76 aa)
  ATP + H2O + 4 H(+)(in) = ADP + phosphate + 5 H(+)(out)
Not found in this genome: AtpI (COG3312), Atp1 (COG5756), AtpR (COG5757)
